Pathway: Tryptophan metabolism - Marinobacter alkaliphilus
KEGG pathway mall00380
Organism: Marinobacter alkaliphilus (Prokaryotes > Bacteria > other Gammaproteobacteria > Marinobacter)
Genes are placed on KEGG's reference pathway by orthology. The organism may not use every step.
Class: Metabolism > Amino acid metabolism

## Reactions
2-Aminomuconate semialdehyde => 2-Aminomuconate. 2-Aminomuconate semialdehyde + NAD+ + H2O <=> 2-Aminomuconate + H+ + NADH (R03889, EC 1.2.1.32). Catalysed by aminomuconate-semialdehyde/2-hydroxymuconate-6-semialdehyde dehydrogenase: PBN92_01660.
3-Hydroxyanthranilate => Cinnavalininate. 2 3-Hydroxyanthranilate + 4 Oxygen <=> Cinnavalininate + 2 Superoxide + 2 Hydrogen peroxide + 2 H+ (R02670, EC 1.11.1.21). Catalysed by catalase-peroxidase: katG (PBN92_11340).
Indole-3-acetaldehyde => Indole-3-acetate. Indole-3-acetaldehyde + NAD+ + H2O <=> Indole-3-acetate + NADH + H+ (R02678, EC 1.2.1.3). Catalysed by aldehyde dehydrogenase (NAD+): PBN92_01950.
(Indol-3-yl)acetamide => Indole-3-acetate. (Indol-3-yl)acetamide + H2O <=> Indole-3-acetate + Ammonia (R03096, EC 3.5.1.4). Catalysed by amidase: PBN92_00890, PBN92_05975, PBN92_19605.
2-Oxoadipate => Glutaryl-CoA. 2-Oxoadipate + CoA + NAD+ <=> Glutaryl-CoA + CO2 + NADH + H+ (R01933, EC 1.2.1.-). Catalysed by dihydrolipoyl dehydrogenase: lpdA (PBN92_10830), PBN92_17650; 2-oxoglutarate dehydrogenase E2 component (dihydrolipoamide succinyltransferase): odhB (PBN92_10835).
Glutaryl-CoA => Crotonoyl-CoA. Glutaryl-CoA + Electron-transferring flavoprotein <=> Crotonoyl-CoA + Reduced electron-transferring flavoprotein + CO2 (R02488, EC 1.3.8.6). Catalysed by glutaryl-CoA dehydrogenase: PBN92_16645.
Crotonoyl-CoA => (S)-3-Hydroxybutanoyl-CoA. (S)-3-Hydroxybutanoyl-CoA <=> Crotonoyl-CoA + H2O (R03026, EC 4.2.1.17). Catalysed by 3-hydroxyacyl-CoA dehydrogenase / enoyl-CoA hydratase / 3-hydroxybutyryl-CoA epimerase: PBN92_12255; 3-hydroxyacyl-CoA dehydrogenase / enoyl-CoA hydratase / 3-hydroxybutyryl-CoA epimerase / enoyl-CoA isomerase: fadB (PBN92_10885).
(S)-3-Hydroxybutanoyl-CoA => Acetoacetyl-CoA. (S)-3-Hydroxybutanoyl-CoA + NAD+ <=> Acetoacetyl-CoA + NADH + H+ (R01975, EC 1.1.1.35). Catalysed by 3-hydroxyacyl-CoA dehydrogenase / enoyl-CoA hydratase / 3-hydroxybutyryl-CoA epimerase: PBN92_12255; 3-hydroxyacyl-CoA dehydrogenase / enoyl-CoA hydratase / 3-hydroxybutyryl-CoA epimerase / enoyl-CoA isomerase: fadB.
Acetoacetyl-CoA => Acetyl-CoA. 2 Acetyl-CoA <=> CoA + Acetoacetyl-CoA (R00238, EC 2.3.1.9). Catalysed by acetyl-CoA C-acetyltransferase: PBN92_05905, PBN92_06475, PBN92_12250, PBN92_13485, PBN92_16225.
5-Hydroxyindoleacetaldehyde => 5-Hydroxyindoleacetate. 5-Hydroxyindoleacetaldehyde + NAD+ + H2O <=> 5-Hydroxyindoleacetate + H+ + NADH (R04903, EC 1.2.1.3). Catalysed by aldehyde dehydrogenase (NAD+): PBN92_01950.
